One subsystem of EMBL GEMs Pseudonocardia asaccharolytica DSM 44247 NBRC 16224, a genome-scale metabolic model of Pseudonocardia asaccharolytica DSM 44247 NBRC 16224: 5 reactions and 7 genes.
The model file names no subsystems; reactions are grouped by the subsystem or pathway that their identifiers have in BiGG, VMH, KEGG or MetaCyc, so a group may be only a fragment of its pathway.

1. Fatty acid  CoA ligase  hexadecanoate, EC 6.2.1.3
   ATP + CoA + Hexadecanoate (n-C16:0) -> AMP + Palmitoyl-CoA (n-C16:0CoA) + Diphosphate  (cytosol)
   Genes: WP_028929156.1 or WP_028929384.1 or WP_028929584.1 or WP_028931073.1 or WP_037055896.1 or WP_037057370.1 or WP_051232873.1

2. Fatty acid  CoA ligase  hexadecenoate
   ATP + CoA + Hexadecenoate (n-C16:1) -> AMP + Hexadecenoyl-CoA (n-C16:1CoA) + Diphosphate  (cytosol)
   Genes: WP_028929156.1 or WP_028929584.1 or WP_028931073.1 or WP_037055896.1 or WP_051232873.1

3. Fatty acid  CoA ligase  octadecanoate, EC 6.2.1.3
   ATP + CoA + Octadecanoate (n-C18:0) -> AMP + Diphosphate + Stearoyl-CoA (n-C18:0CoA)  (cytosol)
   Genes: WP_028931073.1

4. Fatty acid  CoA ligase  octadecenoate
   ATP + CoA + Octadecenoate (n-C18:1) -> AMP + Octadecenoyl-CoA (n-C18:1CoA) + Diphosphate  (cytosol)
   Genes: WP_028929156.1 or WP_028929584.1 or WP_028931073.1 or WP_037055896.1 or WP_051232873.1

5. Fatty-acid--CoA ligase (octanoate), EC 6.2.1.3
   ATP + CoA + Octanoate (n-C8:0) -> AMP + Octanoyl-CoA (n-C8:0CoA) + Diphosphate  (cytosol)
   Genes: WP_028931073.1

Genes: WP_028929156.1, WP_028929384.1, WP_028929584.1, WP_028931073.1, WP_037055896.1, WP_037057370.1, WP_051232873.1

Subsystem: Fatty acid activation